Pathway: Aminoacyl-tRNA biosynthesis - Rhizobium grahamii
KEGG pathway rgr00970
Organism: Rhizobium grahamii (Prokaryotes > Bacteria > Alphaproteobacteria > Rhizobium)
Derived from the reference map by orthology, which does not show that the pathway is active here.
Class: Genetic Information Processing > Translation

Reactions:
* L-Asparaginyl-tRNA(Asn) => L-Aspartyl-tRNA(Asn). L-Asparaginyl-tRNA(Asn) + L-Glutamate + Orthophosphate + ADP <=> L-Aspartyl-tRNA(Asn) + L-Glutamine + ATP + H2O (R04212, EC 6.3.5.6). Catalysed by aspartyl-tRNA(Asn)/glutamyl-tRNA(Gln) amidotransferase subunit A: gatA (FZ934_05155), FZ934_17195, FZ934_19895; aspartyl-tRNA(Asn)/glutamyl-tRNA(Gln) amidotransferase subunit C: gatC (FZ934_05150).
* Glutaminyl-tRNA => L-Glutamyl-tRNA(Gln). Glutaminyl-tRNA + L-Glutamate + Orthophosphate + ADP <=> L-Glutamyl-tRNA(Gln) + L-Glutamine + ATP + H2O (R03905, EC 6.3.5.7). Catalysed by aspartyl-tRNA(Asn)/glutamyl-tRNA(Gln) amidotransferase subunit A: gatA, FZ934_17195, FZ934_19895; aspartyl-tRNA(Asn)/glutamyl-tRNA(Gln) amidotransferase subunit C: gatC.
* L-Glutamate => L-Glutamyl-tRNA(Glu). tRNA(Glu) + L-Glutamate + ATP <=> L-Glutamyl-tRNA(Glu) + Diphosphate + AMP (R05578, EC 6.1.1.17). Catalysed by glutamyl-tRNA synthetase: FZ934_14080.

Other genes on the map:
* FZ934_12550: tRNA-Ala [K14218]
* FZ934_14335: tRNA-Ala [K14218]
* FZ934_16675: tRNA-Ala [K14218]
* FZ934_16965: tRNA-Ala [K14218]
* FZ934_24505: tRNA-Ala [K14218]
* FZ934_08725: tRNA-Arg [K14219]
* FZ934_11045: tRNA-Arg [K14219]
* FZ934_18695: tRNA-Arg [K14219]
* FZ934_05460: tRNA-Asn [K14220]
* FZ934_04900: tRNA-Asp [K14221]
* FZ934_04905: tRNA-Asp [K14221]
* FZ934_05490: tRNA-Cys [K14222]
* FZ934_00980: tRNA-Gln [K14223]
* FZ934_02125: tRNA-Gln [K14223]
* FZ934_05795: tRNA-Glu [K14224]
* FZ934_05860: tRNA-Glu [K14224]
* FZ934_08775: tRNA-Glu [K14224]
* FZ934_04435: tRNA-Gly [K14225]
* FZ934_15610: tRNA-Gly [K14225]
* FZ934_19005: tRNA-Gly [K14225]
* FZ934_00865: tRNA-His [K14226]
* FZ934_12555: tRNA-Ile [K14227]
* FZ934_14340: tRNA-Ile [K14227]
* FZ934_16670: tRNA-Ile [K14227]
* FZ934_24510: tRNA-Ile [K14227]
* FZ934_05325: tRNA-Leu [K14228]
* FZ934_05670: tRNA-Leu [K14228]
* FZ934_06900: tRNA-Leu [K14228]
* FZ934_14795: tRNA-Leu [K14228]
* FZ934_17130: tRNA-Leu [K14228]
* FZ934_06250: tRNA-Lys [K14229]
* FZ934_08810: tRNA-Lys [K14229]
* FZ934_09535: tRNA-Ile [K14230]
* FZ934_12530: tRNA-Met [K14230]
* FZ934_12765: tRNA-Met [K14230]
* FZ934_14320: tRNA-Met [K14230]
* FZ934_16690: tRNA-Met [K14230]
* FZ934_24485: tRNA-Met [K14230]
* FZ934_00325: tRNA-Phe [K14231]
* FZ934_02140: tRNA-Pro [K14232]
* FZ934_04210: tRNA-Pro [K14232]
* FZ934_08740: tRNA-Pro [K14232]
* FZ934_03415: tRNA-Ser [K14233]
* FZ934_06620: tRNA-Ser [K14233]
* FZ934_16105: tRNA-Ser [K14233]
* FZ934_17350: tRNA-Ser [K14233]
* FZ934_00275: tRNA-Thr [K14234]
* FZ934_04415: tRNA-Thr [K14234]
* FZ934_18910: tRNA-Thr [K14234]
* FZ934_04455: tRNA-Trp [K14235]
* FZ934_04430: tRNA-Tyr [K14236]
* FZ934_04895: tRNA-Val [K14237]
* FZ934_13520: tRNA-Val [K14237]
